Cytoskeleton organisation > microtubular network > microtubule Tubulin heterodimer formation > Augmin gamma-Tubulin Ring Complex recruiting complex > accessory component GIP1
Setaria viridis, MapMan bin assignment (PLAZA 5.0)

Identifier: 20.1.2.2.10
Parent bin: Cytoskeleton organisation > microtubular network > microtubule Tubulin heterodimer formation > Augmin gamma-Tubulin Ring Complex recruiting complex

Genes assigned to this bin (1):
- LOC117840341 (uncharacterized LOC117840341)
